Phosphatidylglycerol biosynthesis in Legionella londiniensis

Class: Phospholipid metabolism. Proteins placed by automatic annotation (unreviewed entries).

Sub-pathway: phosphatidylglycerol from CDP-diacylglycerol
Step 2 of 2: phosphatidylglycerophosphatase (EC 3.1.3.27). Genes: pgpA (Llon_1033, A0A0W0VP58)
  a 1,2-diacyl-sn-glycero-3-phospho-(1'-sn-glycero-3'-phosphate) + H2O = a 1,2-diacyl-sn-glycero-3-phospho-(1'-sn-glycerol) + phosphate [RHEA:33751]
